CTP biosynthesis via de novo pathway in Gimesia aquarii

Class: Pyrimidine metabolism. Proteins placed by automatic annotation (unreviewed entries).

Sub-pathway: UDP from UMP (UMPK route)
Step 1 of 1: UMP kinase (EC 2.7.4.22). Genes: pyrH (V202x_39690, A0A517WZ80)
  UMP + ATP = UDP + ADP [RHEA:24400]

Sub-pathway: CTP from UDP
Step 2 of 2: CTP synthase (glutamine hydrolyzing) (EC 6.3.4.2). Genes: pyrG (V202x_40540, A0A517VVQ0)
  UTP + L-glutamine + ATP + H2O = CTP + L-glutamate + ADP + phosphate + 2 H(+) [RHEA:26426]
  L-glutamine + H2O = L-glutamate + NH4(+) [RHEA:15889]
  UTP + NH4(+) + ATP = CTP + ADP + phosphate + 2 H(+) [RHEA:16597]
